One subsystem of Gut microbiome atlas model msp_1024, a genome-scale metabolic model of uncultured Selenomonadales bacterium RUG048 (metagenomic species pangenome msp_1024): 48 reactions.
The model file names no subsystems; reactions are grouped by the subsystem or pathway that their identifiers have in BiGG, VMH, KEGG or MetaCyc, so a group may be only a fragment of its pathway.

- ATP + 2'-Deoxy-5-hydroxymethylcytidine-5'-diphosphate <-> ADP + 2'-Deoxy-5-hydroxymethylcytidine-5'-triphosphate in the cytosol. rxn00107 (EC 2.7.4.6), no gene assigned.
- ATP + UDP <-> ADP + UTP in the cytosol. ATP:nucleoside-diphosphate phosphatransferase (EC 2.7.4.6), no gene assigned.
- UTP + Cytidine -> UDP + CMP in the cytosol. UTP:cytidine 5'-phosphotransferase (EC 2.7.1.48), no gene assigned.
- ATP + NH3 + UTP <-> ADP + Phosphate + CTP + 2 H+ in the cytosol. UTP:ammonia ligase(ADP-forming) (EC 6.3.4.2), no gene assigned.
- ATP + CDP <-> ADP + CTP in the cytosol. ATP:nucleoside-diphosphate phosphatransferase (EC 2.7.4.6), no gene assigned.
- H2O + ATP + L-Glutamine + UTP -> ADP + Phosphate + L-Glutamate + CTP + 2 H+ in the cytosol. UTP:ammonia ligase(ADP-forming) (EC 6.3.4.2), no gene assigned.
- UTP + Uridine -> UDP + UMP in the cytosol. UTP:uridine 5'-phosphotransferase (EC 2.7.1.48), no gene assigned.
- ATP + UMP <-> ADP + UDP in the cytosol. ATP:nucleoside-phosphate phosphotransferase (EC 2.7.4.4, 2.7.4.14, 2.7.4.22, 2.7.4.-), no gene assigned.
- H2O + UMP -> Phosphate + H+ + Uridine in the cytosol. Uridine 5'-monophosphate phosphohydrolase (EC 3.1.3.5, 3.1.3.5), no gene assigned.
- ATP + Uridine -> ADP + UMP in the cytosol. ATP:uridine 5'-phosphotransferase (EC 2.7.1.48), no gene assigned.
- H+ + Orotidylic acid <-> CO2 + UMP in the cytosol. Orotidine-5'-phosphate carboxy-lyase (EC 4.1.1.23), no gene assigned.
- GTP + Uridine -> GDP + UMP in the cytosol. GTP:uridine 5'-phosphotransferase (EC 2.7.1.48), no gene assigned.
- ITP + Uridine -> IDP + UMP in the cytosol. ITP:uridine 5'-phosphotransferase (EC 2.7.1.48), no gene assigned.
- Phosphate + H+ + Uridine <-> Uracil + Ribose 1-phosphate in the cytosol. Uridine:orthophosphate ribosyltransferase (EC 2.4.2.2, 2.4.2.3), no gene assigned.
- Uracil + PRPP -> PPi + UMP in the cytosol. UMP:pyrophosphate phosphoribosyltransferase (EC 2.4.2.9), no gene assigned.
- Phosphate + H+ + Deoxyuridine <-> Uracil + deoxyribose-1-phosphate in the cytosol. deoxyuridine:orthophosphate 2-deoxy-D-ribosyltransferase (EC 2.4.2.1, 2.4.2.4, 2.4.2.23, 2.4.2.2), no gene assigned.
- dGTP + Uridine -> UMP + dGDP in the cytosol. dGTP:uridine 5'-phosphotransferase (EC 2.7.1.48), no gene assigned.
- Uridine + dUTP -> UMP + dUDP in the cytosol. dUTP:uridine 5'-phosphotransferase (EC 2.7.1.48), no gene assigned.
- ATP + dUMP <-> ADP + dUDP in the cytosol. ATP:dTMP phosphotransferase (EC 2.7.4.4, 2.7.4.9), no gene assigned.
- ATP + dUDP <-> ADP + dUTP in the cytosol. ATP:nucleoside-diphosphate phosphatransferase (EC 2.7.4.6), no gene assigned.
- H2O + dUTP -> PPi + dUMP in the cytosol. dUTP nucleotidohydrolase (EC 3.6.1.19, 3.6.1.23), no gene assigned.
- H2O + dUMP -> Phosphate + H+ + Deoxyuridine in the cytosol. 5'-nucleotidase (dUMP) (EC 3.1.3.5, 3.1.3.5), no gene assigned.
- ATP + Deoxyuridine -> ADP + dUMP in the cytosol. ATP:deoxyuridine 5'-phosphotransferase (EC 2.7.1.21), no gene assigned.
- dUTP + Cytidine -> CMP + dUDP in the cytosol. dUTP:cytidine 5'-phosphotransferase (EC 2.7.1.48), no gene assigned.
- UTP + trdrd -> H2O + dUTP + trdox in the cytosol. Ribonucleotide reductase: UTP (EC 1.17.4.2), no gene assigned.
- H2O + CMP -> Phosphate + H+ + Cytidine in the cytosol. Cytidine-5'-monophosphate phosphohydrolase (EC 3.1.3.5, 3.1.3.5), no gene assigned.
- ATP + Cytidine -> ADP + CMP in the cytosol. ATP:cytidine 5'-phosphotransferase (EC 2.7.1.48), no gene assigned.
- GTP + Cytidine -> GDP + CMP in the cytosol. GTP:cytidine 5'-phosphotransferase (EC 2.7.1.48), no gene assigned.
- ITP + Cytidine -> CMP + IDP in the cytosol. ITP:cytidine 5'-phosphotransferase (EC 2.7.1.48), no gene assigned.
- H2O + H+ + Cytidine -> NH3 + Uridine in the cytosol. Cytidine aminohydrolase (EC 3.5.4.5), no gene assigned.
- dGTP + Cytidine -> CMP + dGDP in the cytosol. dGTP:cytidine 5'-phosphotransferase (EC 2.7.1.48), no gene assigned.
- ATP + CMP <-> ADP + CDP in the cytosol. ATP:CMP phosphotransferase (EC 2.7.4.14), no gene assigned.
- H2O + 2 ATP + L-Glutamine + H2CO3 -> 2 ADP + Phosphate + L-Glutamate + H+ + Carbamoylphosphate in the cytosol. Carbon-dioxide:L-glutamine amido-ligase (ADP-forming, (EC 6.3.5.5), no gene assigned.
- L-Aspartate + Carbamoylphosphate -> Phosphate + 2 H+ + N-Carbamoyl-L-aspartate in the cytosol. Carbamoyl-phosphate:L-aspartate carbamoyltransferase (EC 2.1.3.2), no gene assigned.
- H2O + S-Dihydroorotate <-> H+ + N-Carbamoyl-L-aspartate in the cytosol. (S)-Dihydroorotate amidohydrolase (EC 3.5.2.3), no gene assigned.
- H2O + 2 H+ + 3-Ureidopropanoate -> CO2 + NH3 + beta-Alanine in the cytosol. N-Carbamoyl-beta-alanine amidohydrolase (EC 3.5.1.6), no gene assigned.
- H2O + UppppU -> UTP + UMP in the cytosol. P1,P4-Bis(5'-nucleosyl)-tetraphosphate nucleotidohydrolase (EC 3.6.1.17), no gene assigned.
- NADH + H+ + Orotate -> NAD + S-Dihydroorotate in the cytosol. (S)-Dihydroorotate:(acceptor) oxidoreductase (EC 1.3.1.14, 1.3.99.11, 1.3.3.2), no gene assigned.
- PRPP + Orotate -> PPi + Orotidylic acid in the cytosol. Orotidine-5'-phosphate:pyrophosphate phosphoribosyltransferase (EC 2.4.2.10), no gene assigned.
- ATP + dTMP <-> ADP + dTDP in the cytosol. ATP:dTMP phosphotransferase (EC 2.7.4.12, 2.7.4.9), no gene assigned.
- H2O + H+ + Deoxycytidine -> NH3 + Deoxyuridine in the cytosol. Deoxycytidine aminohydrolase (EC 3.5.4.14, 3.5.4.5), no gene assigned.
- H2O + 2',3'-Cyclic UMP -> 3'-UMP in the cytosol. 2',3'-Cyclic UMP 3'-nucleotidohydrolase (EC 3.1.4.16), no gene assigned.
- H2O + 3'-UMP -> Phosphate + H+ + Uridine in the cytosol. Uridine 3'-monophosphate phosphohydrolase (EC 3.1.3.6), no gene assigned.
- H2O + 2',3'-Cyclic CMP -> 3'-CMP in the cytosol. 2',3'-Cyclic CMP 3'-nucleotidohydrolase (EC 3.1.4.16), no gene assigned.
- H2O + 3'-CMP -> Phosphate + H+ + Cytidine in the cytosol. Cytidine 3'-phosphate phosphohydrolase (EC 3.1.3.6), no gene assigned.
- H2O + 2 H+ + 3-Ureidoisobutyrate -> CO2 + NH3 + 3-Aminoisobutanoate in the cytosol. 3-Ureidoisobutyrate amidohydrolase (EC 3.5.1.6), no gene assigned.
- NADP + trdrd -> NADPH + H+ + trdox in the cytosol. TRDR (EC 1.6.4.5, 1.8.1.9), no gene assigned.
- UDP + trdrd -> H2O + dUDP + trdox in the cytosol. 2'-Deoxyuridine 5'-diphosphate:oxidized-thioredoxin (EC 1.17.4.1), no gene assigned.

Subsystem: Pyrimidine metabolism